Pantothenate and CoA biosynthesis - Neorickettsia helminthoeca
KEGG pathway nhm00770
Organism: Neorickettsia helminthoeca (Prokaryotes > Bacteria > Alphaproteobacteria > Neorickettsia)
The steps and any description are KEGG's general ones. This genome's genes are matched to them by orthology.
Only part of this genome's gene assignments is listed here.
Class: Metabolism > Metabolism of cofactors and vitamins

## Reactions
* Pantetheine 4'-phosphate <=> Dephospho-CoA. ATP + Pantetheine 4'-phosphate <=> Diphosphate + Dephospho-CoA (R03035, EC 2.7.7.3). Catalysed by pantetheine-phosphate adenylyltransferase: coaD (NHE_0004).
* Dephospho-CoA => CoA. ATP + Dephospho-CoA <=> ADP + CoA (R00130, EC 2.7.1.24). Catalysed by dephospho-CoA kinase: coaE (NHE_0291).
* CoA + Apo-[acyl-carrier protein] => Acyl-carrier protein + Adenosine 3',5'-bisphosphate. CoA + Apo-[acyl-carrier protein] <=> Adenosine 3',5'-bisphosphate + Acyl-carrier protein (R01625, EC 2.7.8.7). Catalysed by holo-[acyl-carrier protein] synthase: acpS (NHE_0918).
